Glycerophospholipid metabolism in Pseudohalioglobus lutimaris

Class: Membrane lipid metabolism. Proteins placed by automatic annotation (unreviewed entries).

Member: glycerol-3-phosphate dehydrogenase [NAD(P)(+)] (EC 1.1.1.94); glycerol-3-phosphate dehydrogenase (NAD(+)) (EC 1.1.1.8). Genes: gpsA (C0039_19870, A0A2N5WX31), gpsA (C0039_11040, A0A2N5X2W5)
  sn-glycerol 3-phosphate + NAD(+) = dihydroxyacetone phosphate + NADH + H(+) [RHEA:11092]
  sn-glycerol 3-phosphate + NADP(+) = dihydroxyacetone phosphate + NADPH + H(+) [RHEA:11096]
